EMBL GEMs Salsuginibacillus kocurii DSM 18087: Vitamins and Cofactor Biosynthesis
Organism: Salsuginibacillus kocurii DSM 18087
6 reactions and 6 genes.
The model file names no subsystems; reactions are grouped by the subsystem or pathway that their identifiers have in BiGG, VMH, KEGG or MetaCyc, so a group may be only a fragment of its pathway.

- CoA + H2O → 2 H+ + Pantetheine 4'-phosphate + Adenosine 3',5'-bisphosphate in the cytosol. Acyl Carrier Protein Synthase (EC 3.6.1.-), encoded by WP_018924115.1.
- Chorismate + H+ + IMP + Phosphoenolpyruvate → CO2 + 2 Phosphate + Pyruvate + Futalosine in the cytosol. Futalosine synthase, encoded by WP_083910723.1.
- H2O + Futalosine → Hypoxanthine + De-hypoxanthine futalosine in the cytosol. Futalosine hydrolase (EC 3.2.2.26), no gene assigned.
- 2 S-Adenosyl-L-methionine + 2 Flavodoxin reduced + De-hypoxanthine futalosine → 2 5'-Deoxyadenosine + 2 Flavodoxin semi oxidized + 2 L-Methionine + Cyclic de-hypoxanthine futalosine in the cytosol. Dehypoxanthinylfutalosine cyclase, encoded by WP_018921692.1 or WP_018921838.1.
- Cyclic de-hypoxanthine futalosine → 1,4-Dihydroxy-2-naphthoate + D-Glyceraldehyde in the cytosol. 1,4-dihydroxy-6-naphthoate synthase, encoded by WP_018924077.1.
- D-4'-Phosphopantothenate + CTP + L-Cysteine → N-((R)-4-Phosphopantothenoyl)-L-cysteine + CDP + H+ + Phosphate in the cytosol. Phosphopantothenate-cysteine ligase (EC 6.3.2.5), encoded by WP_018921305.1.